L-tyrosine biosynthesis in Leucobacter aridicollis

Class: Amino-acid biosynthesis. Proteins placed by automatic annotation (unreviewed entries).

Sub-pathway: (4-hydroxyphenyl)pyruvate from prephenate (NAD(+) route)
Step 1 of 1: prephenate dehydrogenase (EC 1.3.1.12). Genes: BJ960_000495 (A0A852RG61)
  prephenate + NAD(+) = 3-(4-hydroxyphenyl)pyruvate + CO2 + NADH [RHEA:13869]
